Pathway: O-Antigen repeat unit biosynthesis - Lentilactobacillus parabuchneri
KEGG pathway lpar00542
Organism: Lentilactobacillus parabuchneri (Prokaryotes > Bacteria > Bacilli > Lentilactobacillus)
Derived from the reference map by orthology, which does not show that the pathway is active here.
Class: Metabolism > Glycan biosynthesis and metabolism

O-antigen is a repetitive glycan polymer synthesized as the most variable part in the lipopolysaccharide (LPS) biosynthesis (map00541). Structural diversity of O-antigen repeat units results from genetic diversity as summarized here for completely sequenced Escherichia coli genomes, many of which are for pathogenic strains.

## Genes
* FAM21731_02021: putative undecaprenyl-phosphate N-acetylglucosaminyl 1-phosphate transferase [K02851; EC 2.7.8.33, 2.7.8.35]
